Organism: Pseudohoeflea suaedae. Proteins placed by automatic annotation (unreviewed entries).

Sub-pathway: UMP from uracil
Step 1 of 1: uracil phosphoribosyltransferase (EC 2.4.2.9). Genes: upp (E2A64_01900, A0A4R5PLU6)
  UMP + diphosphate = 5-phospho-alpha-D-ribose 1-diphosphate + uracil [RHEA:13017]

Pathway: UMP biosynthesis via salvage pathway (pyrimidine metabolism) in Pseudohoeflea suaedae.
